Chlorocyclohexane and chlorobenzene degradation - Pandoraea commovens
KEGG pathway pcom00361
Organism: Pandoraea commovens (Prokaryotes > Bacteria > Betaproteobacteria > Pandoraea)
Derived from the reference map by orthology, which does not show that the pathway is active here.
Class: Metabolism > Xenobiotics biodegradation and metabolism

Reactions
* Chloranil => Tetrachlorohydroquinone. Tetrachlorohydroquinone + NAD+ <=> Chloranil + NADH + H+ (R11585, EC 1.1.1.404). Catalysed by tetrachlorobenzoquinone reductase: NTU39_06945, NTU39_07760.
* Benzene-1,2,4-triol => 2-Maleylacetate. Benzene-1,2,4-triol + Oxygen <=> 2-Maleylacetate (R03891, EC 1.13.11.37). Catalysed by hydroxyquinol 1,2-dioxygenase: NTU39_07980.
* 2,5-Dichloro-carboxymethylenebut-2-en-4-olide => 2,5-Dichloro-4-oxohex-2-enedioate. 2,5-Dichloro-carboxymethylenebut-2-en-4-olide + H2O <=> 2,5-Dichloro-4-oxohex-2-enedioate (R06835, EC 3.1.1.45). Catalysed by carboxymethylenebutenolidase: NTU39_17590, NTU39_25175, NTU39_25885.
* Chloroacetic acid => Glycolate. Chloroacetic acid + H2O <=> Glycolate + Hydrochloric acid (R05287, EC 3.8.1.2, 3.8.1.3). Catalysed by 2-haloacid dehalogenase: NTU39_03855; haloacetate dehalogenase: NTU39_12295.
* cis-2-Chloro-4-carboxymethylenebut-2-en-1,4-olide => 2-Chloromaleylacetate. cis-2-Chloro-4-carboxymethylenebut-2-en-1,4-olide + H2O <=> 2-Chloromaleylacetate (R05511, EC 3.1.1.45). Catalysed by carboxymethylenebutenolidase: NTU39_17590, NTU39_25175, NTU39_25885.
* trans-4-Carboxymethylenebut-2-en-4-olide => 2-Maleylacetate. trans-4-Carboxymethylenebut-2-en-4-olide + H2O <=> 2-Maleylacetate (R06838, EC 3.1.1.45). Catalysed by carboxymethylenebutenolidase: NTU39_17590, NTU39_25175, NTU39_25885.
* cis-4-Carboxymethylenebut-2-en-4-olide => 2-Maleylacetate. cis-4-Carboxymethylenebut-2-en-4-olide + H2O <=> 2-Maleylacetate (R03893, EC 3.1.1.45). Catalysed by carboxymethylenebutenolidase: NTU39_17590, NTU39_25175, NTU39_25885.
* Protoanemonin => cis-Acetylacrylate. Protoanemonin + H2O <=> cis-Acetylacrylate (R05510, EC 3.1.1.45). Catalysed by carboxymethylenebutenolidase: NTU39_17590, NTU39_25175, NTU39_25885.
* 2,3,5-Trichlorodienelactone => 2,3,5-Trichloromaleylacetate. 2,3,5-Trichlorodienelactone + H2O <=> 2,3,5-Trichloromaleylacetate (R09136, EC 3.1.1.45). Catalysed by carboxymethylenebutenolidase: NTU39_17590, NTU39_25175, NTU39_25885.
